Pathway: Integrated stress response (ISR) signaling pathway - Lacticaseibacillus paracasei BL23
KEGG pathway lcb04156
Organism: Lacticaseibacillus paracasei BL23 (Prokaryotes > Bacteria > Bacilli > Lacticaseibacillus)
The steps and any description are KEGG's general ones. This genome's genes are matched to them by orthology.
Class: Cellular Processes > Cell growth and death

Genes
  dnaK (LCABL_17780): Chaperone protein dnaK (Heat shock protein 70) (Heat shock 70 kDa protein) (HSP70) [K04043]
  groL (LCABL_24200): 60 kDa chaperonin (Protein Cpn60) (groEL protein) [K04077; EC 5.6.1.7]
